RNA biosynthesis > RNA polymerase II-dependent transcription > transcription co-activation > MEDIATOR complex > head module > component MED20
Coffea canephora, MapMan bin assignment (PLAZA 5.0)

Identifier: 15.3.4.4.1.7
Parent bin: RNA biosynthesis > RNA polymerase II-dependent transcription > transcription co-activation > MEDIATOR complex > head module

Genes assigned to this bin (1):
- Cc06_g12020
